Pathway: Carbon fixation pathways in prokaryotes - Scytonema sp. HK-05
KEGG pathway scyt00720
Organism: Scytonema sp. HK-05 (Prokaryotes > Bacteria > Cyanobacteriota > Scytonema)
Derived from the reference map by orthology, which does not show that the pathway is active here.
Class: Metabolism > Energy metabolism

[Reductive citrate cycle (Arnon-Buchanan cycle) (module M00173, partly present)]
(1) Acetyl-CoA => Pyruvate. 2 Reduced ferredoxin + Acetyl-CoA + CO2 + 2 H+ <=> 2 Oxidized ferredoxin + Pyruvate + CoA (R01196, EC 1.2.7.1). Catalysed by pyruvate-ferredoxin/flavodoxin oxidoreductase: SAMD_48500. Alternatively: Pyruvate + CoA + Oxidized flavodoxin <=> Acetyl-CoA + CO2 + Reduced flavodoxin (R10866, EC 1.2.8.1). Catalysed by pyruvate-ferredoxin/flavodoxin oxidoreductase: SAMD_48500.
(2) Pyruvate => Phosphoenolpyruvate. ATP + Pyruvate + H2O <=> AMP + Phosphoenolpyruvate + Orthophosphate (R00199, EC 2.7.9.2). Catalysed by pyruvate, water dikinase: SAMD_29670, SAMD_34450, SAMD_44930, SAMD_47890.
(3) Phosphoenolpyruvate => Oxaloacetate. Orthophosphate + Oxaloacetate <=> H2O + Phosphoenolpyruvate + CO2 (R00345, EC 4.1.1.31). Catalysed by phosphoenolpyruvate carboxylase: SAMD_36100.
(4) Oxaloacetate => (S)-Malate. (S)-Malate + NAD+ <=> Oxaloacetate + NADH + H+ (R00342, EC 1.1.1.37). Catalysed by malate dehydrogenase: SAMD_24870.
(5) (S)-Malate <=> Fumarate. (S)-Malate <=> Fumarate + H2O (R01082, EC 4.2.1.2). Catalysed by fumarate hydratase, class II: SAMD_76000.
(6) Fumarate <=> Succinate. Quinone + Succinate <=> Hydroquinone + Fumarate (R02164, EC 1.3.5.1). Catalysed by succinate dehydrogenase flavoprotein subunit: SAMD_27650; succinate dehydrogenase iron-sulfur subunit: SAMD_17280; succinate dehydrogenase cytochrome b subunit: SAMD_68310.
(7) Succinate => Succinyl-CoA. ATP + Succinate + CoA <=> ADP + Orthophosphate + Succinyl-CoA (R00405, EC 6.2.1.5). Catalysed by succinyl-CoA synthetase alpha subunit: SAMD_21160; succinyl-CoA synthetase beta subunit: SAMD_21150.
(8) Succinyl-CoA => 2-Oxoglutarate. Reaction R01197. No gene is listed for this step.
(9) 2-Oxoglutarate => Isocitrate. Isocitrate + NADP+ <=> 2-Oxoglutarate + CO2 + NADPH + H+ (R00267, EC 1.1.1.42). Catalysed by isocitrate dehydrogenase: SAMD_40630.
(10) Isocitrate => cis-Aconitate. Isocitrate <=> cis-Aconitate + H2O (R01900, EC 4.2.1.3). Catalysed by aconitate hydratase 2 / 2-methylisocitrate dehydratase: SAMD_05190.
(11) cis-Aconitate => Citrate. Citrate <=> cis-Aconitate + H2O (R01325, EC 4.2.1.3). Catalysed by aconitate hydratase 2 / 2-methylisocitrate dehydratase: SAMD_05190.
(12) Citrate => (3S)-Citryl-CoA. Reaction R01322. No gene is listed for this step.
(13) (3S)-Citryl-CoA => Oxaloacetate + Acetyl-CoA. Reaction R00354. No gene is listed for this step.

[Further reactions]
* Acetyl-CoA => Malonyl-CoA. ATP + Acetyl-CoA + HCO3- <=> ADP + Orthophosphate + Malonyl-CoA (R00742, EC 6.4.1.2). Catalysed by acetyl-CoA carboxylase, biotin carboxylase subunit: SAMD_17340; acetyl-CoA carboxylase carboxyl transferase subunit alpha: SAMD_09350; acetyl-CoA carboxylase carboxyl transferase subunit beta: SAMD_21320; acetyl-CoA carboxylase biotin carboxyl carrier protein: SAMD_07400.
* 10-Formyltetrahydrofolate => 5,10-Methenyltetrahydrofolate. 5,10-Methenyltetrahydrofolate + H2O <=> 10-Formyltetrahydrofolate + H+ (R01655, EC 3.5.4.9). Catalysed by methylenetetrahydrofolate dehydrogenase (NADP+) / methenyltetrahydrofolate cyclohydrolase: SAMD_14690.
* 5,10-Methenyltetrahydrofolate => 5,10-Methylenetetrahydrofolate. 5,10-Methylenetetrahydrofolate + NADP+ <=> 5,10-Methenyltetrahydrofolate + NADPH (R01220, EC 1.5.1.5). Catalysed by methylenetetrahydrofolate dehydrogenase (NADP+) / methenyltetrahydrofolate cyclohydrolase: SAMD_14690.
* 5,10-Methylenetetrahydrofolate => 5-Methyltetrahydrofolate. 5-Methyltetrahydrofolate + NAD+ <=> 5,10-Methylenetetrahydrofolate + NADH + H+ (R07168, EC 1.5.1.54). Catalysed by methylenetetrahydrofolate reductase (NADH): SAMD_42060.
* Acetyl phosphate <=> Acetate. ATP + Acetate <=> ADP + Acetyl phosphate (R00315, EC 2.7.2.1). Catalysed by acetate kinase: ackA (SAMD_37030).
* Acetate => Acetyl-CoA. ATP + Acetate + CoA <=> AMP + Diphosphate + Acetyl-CoA (R00235, EC 6.2.1.1). Catalysed by acetyl-CoA synthetase: SAMD_30350.
